A KEGG organism pathway
Organism: Prodigiosinella confusarubida ATCC 39006 (Prokaryotes > Bacteria > Enterobacteria > Prodigiosinella)
Projected from a reference pathway through KEGG orthologs, so not all of it need apply to this organism.

Genes:
* Ser39006_011575: flagellin FliC [K02406]

The pathway described above: Shigellosis - Prodigiosinella confusarubida ATCC 39006
KEGG pathway sera05131
Class: Human Diseases > Infectious disease: bacterial

Shigellosis, or bacillary dysentery, is an intestinal infection caused by Shigella, a genus of enterobacteria. Shigella are potential food-borne pathogens that are capable of colonizing the intestinal epithelium by exploiting epithelial-cell functions and circumventing the host innate immune response. During basolateral entry into the host-cell cytoplasm, Shigella deliver a subset of effectors into the host cells through the type III secretion system. The effectors induce membrane ruffling through the stimulation of the Rac1-WAVE-Arp2/3 pathway, enabling bacterial entry into the epithelial cells. During multiplication within the cells, Shigella secrete another subset of effectors. VirG induces actin polymerization at one pole of the bacteria, allowing the bacteria to spread intracellularly and to infect adjacent cells. OspF, OspG and IpaH(9.8) downregulate the production of proinflammatory cytokines such as IL-8, helping bacteria circumvent the innate immune response.
